A KEGG organism pathway
Organism: Candidatus Endomicrobiellum trichonymphae Rs-D17 genomovar Ri2008 (Prokaryotes > Bacteria > Elusimicrobiota > Endomicrobiellum)
Derived from the reference map by orthology, which does not show that the pathway is active here.
Only part of this genome's gene assignments is listed here.

Reactions
  D-Glucose 6-phosphate <=> D-Fructose 6-phosphate (R00771, EC 5.3.1.9). Catalysed by glucose-6-phosphate isomerase: TGRD_414, TGRD_418.

This pathway is Starch and sucrose metabolism - Candidatus Endomicrobiellum trichonymphae Rs-D17 genomovar Ri2008.
KEGG pathway rsd00500
Class: Metabolism > Carbohydrate metabolism
